Integrated stress response (ISR) signaling pathway - Eremothecium cymbalariae
KEGG pathway erc04156
Organism: Eremothecium cymbalariae (Eukaryotes > Fungi > Ascomycetes > Saccharomycetes)
The steps and any description are KEGG's general ones. This genome's genes are matched to them by orthology.
Only part of this genome's gene assignments is listed here.
Class: Cellular Processes > Cell growth and death

[Genes]
- Ecym_4788: translation initiation factor 2 subunit 1 [K03237]
- Ecym_2151: translation initiation factor 2 subunit 2 [K03238]
- Ecym_6352: translation initiation factor eIF-2B subunit alpha [K03239]
- Ecym_4147: translation initiation factor eIF-2B subunit epsilon [K03240]
- Ecym_7204: translation initiation factor 2 subunit 3 [K03242]
- Ecym_2610: translation initiation factor eIF-2B subunit delta [K03680]
- Ecym_3099: translation initiation factor eIF-2B subunit beta [K03754]
- Ecym_2763: Hypothetical protein [K04043]
- Ecym_3578: Hypothetical protein [K04043]
- Ecym_3140: Hypothetical protein [K04077; EC 5.6.1.7]
- Ecym_4757: hypothetical protein [K04077; EC 5.6.1.7]
- Ecym_2148: Hypothetical protein [K04079]
- Ecym_2244: Hypothetical protein [K06269; EC 3.1.3.16]
- Ecym_2341: Hypothetical protein [K06269; EC 3.1.3.16]
- Ecym_4083: hypothetical protein [K06269; EC 3.1.3.16]
- Ecym_3152: Hypothetical protein [K07203; EC 2.7.11.1]
- Ecym_6222: hypothetical protein [K07232; EC 4.3.2.7]
- Ecym_1293: hypothetical protein [K08266]
- Ecym_4675: hypothetical protein [K08341]
- Ecym_6190: hypothetical protein [K08675; EC 3.4.21.53]
- Ecym_8263: Hypothetical protein [K09490; EC 5.6.1.10]
- Ecym_4418: hypothetical protein [K11137]
- Ecym_3038: coiled-coil-helix-coiled-coil-helix domain-containing protein 2 [K22758]
- Ecym_4036: metalloendopeptidase OMA1, mitochondrial [K23010; EC 3.4.24.-]
